A KEGG organism pathway
Organism: Methanothermococcus jasoni (Prokaryotes > Archaea > Methanobacteriota > Methanothermococcus)
The steps and any description are KEGG's general ones. This genome's genes are matched to them by orthology.
Only part of this genome's gene assignments is listed here.

[Reactions]
  D-Glyceraldehyde 3-phosphate <=> Glycerone phosphate (R01015, EC 5.3.1.1). Catalysed by triosephosphate isomerase (TIM): tpiA (Mjas_00395).

This pathway is Carbon fixation in photosynthetic organisms - Methanothermococcus jasoni.
KEGG pathway meax00710
Class: Metabolism > Energy metabolism
